A KEGG organism pathway
Organism: Candidatus Desulfofervidus auxilii (Prokaryotes > Bacteria > Thermodesulfobacteriota > Desulfofervidus)
The steps and any description are KEGG's general ones. This genome's genes are matched to them by orthology.
Only part of this genome's gene assignments is listed here.

Genes:
HS1_000461: preprotein translocase subunit SecY [K03076]

The pathway described above: Protein export - Candidatus Desulfofervidus auxilii
KEGG pathway daw03060
Class: Genetic Information Processing > Folding, sorting and degradation
